Pathway: Sulfur metabolism - Salinibacterium sp. dk2585
KEGG pathway sald00920
Organism: Salinibacterium sp. dk2585 (Prokaryotes > Bacteria > Actinomycetota > Salinibacterium)
The steps and any description are KEGG's general ones. This genome's genes are matched to them by orthology.
Class: Metabolism > Energy metabolism

[Cysteine biosynthesis, serine => cysteine (module M00021, complete in this genome)]
1) L-Serine => O-Acetyl-L-serine. L-Serine + Acetyl-CoA <=> O-Acetyl-L-serine + CoA (R00586, EC 2.3.1.30). Catalysed by serine O-acetyltransferase: cysE (FVA74_02005).
2) O-Acetyl-L-serine + Hydrogen sulfide => L-Cysteine. O-Acetyl-L-serine + Hydrogen sulfide <=> L-Cysteine + Acetate (R00897, EC 2.5.1.47). Catalysed by cysteine synthase: cysK (FVA74_02000).

[Further reactions]
3-(Methylthio)propanoyl-CoA => 3-(Methylthio)acryloyl-CoA. 3-(Methylthio)propanoyl-CoA + Acceptor <=> 3-(Methylthio)acryloyl-CoA + Reduced acceptor (R11130, EC 1.3.99.41). Catalysed by 3-(methylsulfanyl)propanoyl-CoA dehydrogenase: FVA74_11720.
O-Succinyl-L-homoserine + Hydrogen sulfide => Succinate + L-Homocysteine. O-Succinyl-L-homoserine + Hydrogen sulfide <=> L-Homocysteine + Succinate (R01288, EC 2.5.1.48). Catalysed by cystathionine gamma-synthase: FVA74_03180.
Thiosulfate => Sulfite. Thiosulfate + Cyanide ion <=> Sulfite + Thiocyanate (R01931, EC 2.8.1.1). Catalysed by thiosulfate/3-mercaptopyruvate sulfurtransferase: FVA74_06740.
L-Homoserine => O-Succinyl-L-homoserine. Succinyl-CoA + L-Homoserine <=> CoA + O-Succinyl-L-homoserine (R01777, EC 2.3.1.46). Catalysed by homoserine O-acetyltransferase/O-succinyltransferase: FVA74_09580.
Alkanesulfonate => Sulfite. Alkanesulfonate + Reduced FMN + Oxygen <=> Aldehyde + FMN + Sulfite + H2O (R07210, EC 1.14.14.5). Catalysed by FMN reductase: FVA74_11160, FVA74_08885.
Methanesulfonic acid => Sulfite. Methanesulfonic acid + Reduced FMN + Oxygen <=> FMN + Sulfite + H2O + Formaldehyde (R10206, EC 1.14.14.34, 1.14.14.5). Catalysed by FMN reductase: FVA74_11160, FVA74_08885.

[Other genes on the map]
FVA74_06550: aliphatic sulfonate ABC transporter substrate-binding protein [K15553]
FVA74_06545: ABC transporter permease [K15554]
FVA74_06555: ABC transporter ATP-binding protein [K15555; EC 7.6.2.14]

[Modules complete in this genome]
Cysteine biosynthesis, serine => cysteine (M00021)
